Pyridoxal 5'-phosphate salvage in Acanthamoeba castellanii str. Neff

Class: Cofactor metabolism. Proteins placed by automatic annotation (unreviewed entries).

Other members. Genes: ACA1_257320 (L8GEX9), ACA1_257430 (L8GFR0)
